1-deoxy-D-xylulose 5-phosphate biosynthesis in Agromyces seonyuensis

Class: Metabolic intermediate biosynthesis. Proteins placed by automatic annotation (unreviewed entries).

Sub-pathway: 1-deoxy-D-xylulose 5-phosphate from D-glyceraldehyde 3-phosphate and pyruvate
Step 1 of 1: 1-deoxy-D-xylulose-5-phosphate synthase (EC 2.2.1.7). Genes: dxs (GB864_02010, A0A6I4NS70)
  D-glyceraldehyde 3-phosphate + pyruvate + H(+) = 1-deoxy-D-xylulose 5-phosphate + CO2 [RHEA:12605]
